Protein homeostasis > protein quality control > ER Quality Control (ERQC) machinery > calnexin/calreticulin chaperone system > CNX-CRT cycle > lectin chaperone (CRT)
Musa acuminata, MapMan bin assignment (PLAZA 5.0)

Identifier: 19.1.1.1.1.2
Parent bin: Protein homeostasis > protein quality control > ER Quality Control (ERQC) machinery > calnexin/calreticulin chaperone system > CNX-CRT cycle

Genes assigned to this bin (5):
Ma02_g02540, Ma11_g13680, Ma03_g25530, Ma11_g23680, Ma05_g29490
